Protein sumoylation in Zymoseptoria tritici ST99CH_3D7

Class: Protein modification. Proteins placed by automatic annotation (unreviewed entries).

Other members. Genes: ZT3D7_G5349 (A0A1X7RS20), ZT3D7_G8328 (A0A1X7S0L2), ZT3D7_G9202 (A0A1X7S2W3)
